Alpha-ribazole biosynthesis in Terrisporobacter othiniensis

Class: Nucleoside biosynthesis. Proteins placed by automatic annotation (unreviewed entries).

Sub-pathway: alpha-ribazole from 5,6-dimethylbenzimidazole
Step 1 of 2: nicotinate-nucleotide--dimethylbenzimidazole phosphoribosyltransferase (EC 2.4.2.21). Genes: cobT (QX51_13535, A0A0B3WPL3)
  5,6-dimethylbenzimidazole + nicotinate beta-D-ribonucleotide = alpha-ribazole 5'-phosphate + nicotinate + H(+) [RHEA:11196]
